Organism: Elaeis guineensis
Source: MapMan bin assignment (PLAZA 5.0)

Genes assigned to this bin (1):
- p5.00_sc00095_p0051

MapMan bin: RNA processing > RNA modification > pseudouridylation > tRNA pseudouridine synthase (TruD)
Identifier: 16.5.3.3
Parent bin: RNA processing > RNA modification > pseudouridylation
